# KN538875.1_FG030 targets

Organism: Oryza longistaminata
Source: PlantRegMap
Method: promoter scan with the factor's binding motif, no further support

Genes with the motif in their promoter (509):
KN539724.1_FG003, KN540395.1_FG001, KN538706.1_FG002, KN539961.1_FG003, KN538854.1_FG027, KN538832.1_FG009, KN542083.1_FG002, KN544507.1_FG001, KN539454.1_FG011, KN540428.1_FG001, KN538885.1_FG001, KN538867.1_FG005, KN538711.1_FG050, KN539958.1_FG005, KN540511.1_FG002, KN538928.1_FG024, KN540448.1_FG004, KN539838.1_FG006, KN542635.1_FG001, KN539015.1_FG017, KN539233.1_FG005, KN538752.1_FG076, KN539055.1_FG006, KN538757.1_FG010, KN541202.1_FG002,
KN539187.1_FG011, KN538681.1_FG132, KN542739.1_FG004, KN539226.1_FG005, KN539429.1_FG004, KN539220.1_FG008, KN541599.1_FG003, KN539957.1_FG007, KN539596.1_FG005, KN538719.1_FG083, KN539047.1_FG001, KN539248.1_FG011, KN538830.1_FG039, KN538893.1_FG001, KN538756.1_FG064, KN542442.1_FG001, KN538869.1_FG046, KN539892.1_FG002, KN538767.1_FG006, KN539463.1_FG008, KN538696.1_FG095, KN538704.1_FG058, KN540149.1_FG003, KN538745.1_FG025, KN541477.1_FG001,
KN538914.1_FG019, KN538781.1_FG039, KN538946.1_FG012, KN541665.1_FG002, KN540236.1_FG002, KN539432.1_FG013, KN539166.1_FG006, KN539799.1_FG004, KN538885.1_FG009, KN539902.1_FG009, KN538919.1_FG016, KN538781.1_FG006, KN541676.1_FG002, KN538895.1_FG037, KN538899.1_FG012, KN539196.1_FG007, KN538947.1_FG011, KN538683.1_FG163, KN541815.1_FG001, KN538682.1_FG279, KN538718.1_FG106, KN538691.1_FG001, KN541550.1_FG001, KN540433.1_FG001, KN538699.1_FG075,
KN538708.1_FG005, KN539158.1_FG012, KN538793.1_FG010, KN540556.1_FG005, KN539607.1_FG003, KN541184.1_FG001, KN539441.1_FG012, KN539582.1_FG005, KN539341.1_FG004, KN539515.1_FG011, KN538705.1_FG053, KN538993.1_FG005, KN539177.1_FG013, KN539679.1_FG001, KN538835.1_FG030, KN539927.1_FG002, KN539123.1_FG017, KN540149.1_FG001, KN540134.1_FG002, KN543762.1_FG001, KN538889.1_FG016, KN538784.1_FG002, KN539063.1_FG011, KN539403.1_FG013, KN538979.1_FG011,
KN539445.1_FG004, KN538774.1_FG011, KN541864.1_FG001, KN543353.1_FG001, KN539427.1_FG007, AMDW01020289.1_FG001, KN538724.1_FG047, KN539972.1_FG003, KN538881.1_FG001, KN539934.1_FG004, KN545949.1_FG001, KN538685.1_FG080, KN545220.1_FG001, KN539532.1_FG009, KN539625.1_FG006, KN538684.1_FG060, KN539898.1_FG009, KN541150.1_FG001, KN539277.1_FG009, KN540005.1_FG001, KN540905.1_FG004, KN539607.1_FG006, KN539100.1_FG017, KN539701.1_FG001, KN538864.1_FG038,
KN538931.1_FG008, KN540998.1_FG003, KN541024.1_FG002, KN538747.1_FG030, KN538736.1_FG060, KN538842.1_FG018, KN538899.1_FG018, KN543827.1_FG001, KN540594.1_FG001, KN539958.1_FG007, KN539147.1_FG008, KN542062.1_FG002, KN538877.1_FG033, KN543484.1_FG002, KN540400.1_FG001, KN539735.1_FG010, KN538961.1_FG008, KN540929.1_FG004, KN539080.1_FG010, AMDW01028067.1_FG001, KN539135.1_FG015, KN539545.1_FG014, KN538707.1_FG034, KN540801.1_FG001, KN539575.1_FG012,
KN538744.1_FG014, KN539123.1_FG008, KN539835.1_FG005, KN541430.1_FG001, KN539197.1_FG007, KN539550.1_FG010, KN538702.1_FG013, KN539726.1_FG005, KN539176.1_FG017, KN540062.1_FG005, KN538690.1_FG047, KN539564.1_FG003, KN539447.1_FG007, KN539973.1_FG005, KN538691.1_FG149, KN538862.1_FG042, KN539082.1_FG017, KN539375.1_FG010, KN540365.1_FG003, KN539082.1_FG007, KN538936.1_FG009, KN541760.1_FG001, KN539169.1_FG009, KN538774.1_FG003, KN539824.1_FG001,
KN538716.1_FG007, KN539327.1_FG011, KN539033.1_FG001, KN545078.1_FG001, KN538807.1_FG007, KN538901.1_FG030, KN539195.1_FG015, KN539502.1_FG005, KN539755.1_FG011, KN543346.1_FG001, KN539252.1_FG012, KN539699.1_FG001, KN538737.1_FG039, KN545375.1_FG001, KN539179.1_FG009, KN541744.1_FG004, KN539713.1_FG002, KN538901.1_FG006, KN539057.1_FG011, KN538718.1_FG104, KN541871.1_FG001, KN539283.1_FG010, KN543371.1_FG001, KN539885.1_FG012, KN540343.1_FG003,
KN538797.1_FG042, KN541750.1_FG002, KN538805.1_FG014, KN540359.1_FG006, KN539874.1_FG005, KN539374.1_FG010, KN539692.1_FG008, KN539023.1_FG001, KN539822.1_FG009, KN538787.1_FG010, KN538885.1_FG018, KN538898.1_FG021, KN539219.1_FG008, KN544157.1_FG001, KN539535.1_FG009, KN538698.1_FG037, KN540043.1_FG003, KN539228.1_FG006, KN539762.1_FG003, KN540963.1_FG002, KN540977.1_FG001, KN539197.1_FG008, KN544520.1_FG001, KN539653.1_FG003, KN539080.1_FG014,
KN538797.1_FG003, KN541134.1_FG003, KN539113.1_FG013, KN540721.1_FG003, KN538988.1_FG015, KN539453.1_FG007, KN539175.1_FG008, KN539918.1_FG005, KN538833.1_FG064, KN539634.1_FG004, KN539830.1_FG007, KN540104.1_FG001, KN539759.1_FG007, KN539868.1_FG007, KN538947.1_FG002, KN539089.1_FG010, KN539761.1_FG005, KN539623.1_FG008, KN539617.1_FG002, KN539700.1_FG010, KN538935.1_FG010, KN539165.1_FG014, KN538726.1_FG045, KN541348.1_FG003, KN543094.1_FG001,
KN538890.1_FG004, KN539089.1_FG012, KN539517.1_FG005, KN539927.1_FG008, KN539720.1_FG001, KN538715.1_FG126, AMDW01038230.1_FG001, KN541227.1_FG002, KN541257.1_FG002, AMDW01034992.1_FG001, KN539455.1_FG005, KN544906.1_FG001, KN538856.1_FG034, KN540211.1_FG002, AMDW01038847.1_FG001, KN540167.1_FG002, KN538747.1_FG033, KN538725.1_FG009, KN539386.1_FG004, KN538685.1_FG142, KN539165.1_FG006, KN539463.1_FG009, AMDW01039803.1_FG001, KN539987.1_FG007, KN539060.1_FG011,
KN538710.1_FG010, KN539790.1_FG013, KN538796.1_FG033, KN540661.1_FG005, KN538683.1_FG034, KN539981.1_FG003, KN540916.1_FG001, KN539707.1_FG008, KN543075.1_FG001, AMDW01039727.1_FG001, KN539232.1_FG004, KN539370.1_FG009, KN539893.1_FG005, KN539914.1_FG003, KN540724.1_FG003, KN540994.1_FG002, KN539095.1_FG005, KN540342.1_FG004, KN539384.1_FG004, KN539247.1_FG003, KN542864.1_FG001, KN540801.1_FG002, KN539952.1_FG003, KN539776.1_FG007, KN539188.1_FG006,
KN539198.1_FG008, KN544414.1_FG001, AMDW01030444.1_FG001, KN540005.1_FG003, KN541695.1_FG002, KN538946.1_FG004, KN539731.1_FG002, KN541596.1_FG001, KN539893.1_FG004, KN538697.1_FG007, KN538844.1_FG020, KN542175.1_FG001, KN538725.1_FG103, KN538753.1_FG001, KN539014.1_FG007, KN539276.1_FG009, KN538948.1_FG003, KN538919.1_FG005, KN539346.1_FG004, KN543239.1_FG001, KN538855.1_FG038, KN539755.1_FG005, KN538989.1_FG005, KN540721.1_FG005, KN538925.1_FG007,
KN539146.1_FG004, KN538877.1_FG001, KN541544.1_FG001, KN539106.1_FG017, KN539051.1_FG007, KN543390.1_FG001, KN538813.1_FG048, KN538867.1_FG018, KN541852.1_FG002, KN541982.1_FG004, KN538745.1_FG004, KN538702.1_FG016, KN539672.1_FG007, AMDW01027039.1_FG001, KN544702.1_FG001, KN541320.1_FG004, KN538916.1_FG003, KN539829.1_FG016, KN541133.1_FG001, KN540206.1_FG001, KN539394.1_FG004, KN538853.1_FG007, KN539421.1_FG001, KN538681.1_FG100, KN539774.1_FG006,
KN538901.1_FG011, KN543305.1_FG001, KN539549.1_FG002, KN539544.1_FG002, KN539994.1_FG002, KN539042.1_FG022, KN542018.1_FG001, KN542973.1_FG002, KN538767.1_FG028, KN538819.1_FG029, KN540007.1_FG004, KN539612.1_FG004, KN539687.1_FG006, KN540450.1_FG007, KN540358.1_FG001, KN538774.1_FG020, KN540375.1_FG002, KN539232.1_FG005, KN538832.1_FG006, KN542649.1_FG001, KN540049.1_FG001, KN540233.1_FG008, KN539079.1_FG010, KN539186.1_FG007, KN538811.1_FG025,
KN542778.1_FG001, KN539451.1_FG007, KN541175.1_FG001, KN540936.1_FG001, KN539996.1_FG007, KN539270.1_FG009, AMDW01046523.1_FG002, KN538852.1_FG006, KN539001.1_FG004, KN541487.1_FG001, KN539185.1_FG008, KN539261.1_FG013, KN539075.1_FG011, KN539796.1_FG009, KN539983.1_FG001, KN538691.1_FG140, KN539594.1_FG005, KN541696.1_FG002, KN540624.1_FG001, KN540062.1_FG004, AMDW01032588.1_FG001, AMDW01048555.1_FG001, KN539435.1_FG010, KN540423.1_FG002, KN540010.1_FG003,
KN539053.1_FG004, KN538695.1_FG091, KN539292.1_FG005, AMDW01035961.1_FG001, KN540163.1_FG002, KN541424.1_FG001, KN544550.1_FG001, KN539587.1_FG006, KN538881.1_FG029, KN541054.1_FG001, KN540904.1_FG003, KN539209.1_FG001, KN541663.1_FG001, KN539044.1_FG012, KN546781.1_FG001, KN539880.1_FG002, KN538974.1_FG001, KN541474.1_FG002, KN540181.1_FG006, KN538739.1_FG014, KN539871.1_FG003, KN542034.1_FG003, KN540385.1_FG003, KN539622.1_FG005, KN542440.1_FG001,
KN539038.1_FG007, KN538682.1_FG144, KN539998.1_FG006, KN538738.1_FG035, KN538953.1_FG010, KN539177.1_FG009, KN539001.1_FG015, KN539774.1_FG004, KN540504.1_FG006, KN539312.1_FG005, KN539342.1_FG009, KN538958.1_FG011, KN543600.1_FG001, KN539383.1_FG005, KN539067.1_FG005, KN538814.1_FG048, KN538962.1_FG006, KN539377.1_FG001, KN540855.1_FG004, KN539602.1_FG003, KN540834.1_FG002, KN539479.1_FG012, KN541895.1_FG003, KN538793.1_FG036, KN542349.1_FG002,
KN538919.1_FG013, KN541710.1_FG001, KN539055.1_FG003, KN538830.1_FG001, KN538997.1_FG006, KN539854.1_FG002, KN542798.1_FG001, KN542048.1_FG001, KN539489.1_FG002, KN539396.1_FG009, KN541024.1_FG003, KN538819.1_FG047, KN540631.1_FG001, KN539727.1_FG001, KN540036.1_FG003, KN541429.1_FG004, KN538823.1_FG036, KN538915.1_FG018, KN539103.1_FG012, KN539449.1_FG006, KN539516.1_FG004, AMDW01040672.1_FG001, KN538692.1_FG011, KN538696.1_FG016, KN539159.1_FG003,
KN541667.1_FG003, KN539267.1_FG001, KN539227.1_FG013, KN539876.1_FG003, AMDW01026294.1_FG001, KN539304.1_FG002, KN539817.1_FG001, AMDW01108086.1_FG001, KN540266.1_FG002, KN539241.1_FG005, KN539484.1_FG005, KN538771.1_FG016, KN545661.1_FG001, KN539046.1_FG009, KN540427.1_FG003, KN539064.1_FG004, KN541570.1_FG002, KN540576.1_FG006, KN539575.1_FG006, KN539521.1_FG011, KN539731.1_FG003, KN539452.1_FG010, KN540995.1_FG001, KN539277.1_FG015, KN539048.1_FG004,
KN539952.1_FG002, KN539141.1_FG004, KN539969.1_FG003, KN539592.1_FG007, KN538686.1_FG015, KN539513.1_FG008, KN539841.1_FG001, KN538758.1_FG001, KN538823.1_FG006
